# Terpenoid backbone biosynthesis - Rickettsia peacockii
KEGG pathway rpk00900
Organism: Rickettsia peacockii (Prokaryotes > Bacteria > Alphaproteobacteria > Rickettsia)
Derived from the reference map by orthology, which does not show that the pathway is active here.
Class: Metabolism > Metabolism of terpenoids and polyketides

Terpenoids, also known as isoprenoids, are a large class of natural products consisting of isoprene (C5) units. There are two biosynthetic pathways, the mevalonate pathway and the non-mevalonate pathway or the MEP/DOXP pathway, for the terpenoid building blocks: isopentenyl diphosphate (IPP) and dimethylallyl diphosphate (DMAPP). The action of prenyltransferases then generates higher-order building blocks: geranyl diphosphate (GPP), farsenyl diphosphate (FPP), and geranylgeranyl diphosphate (GGPP), which are the precursors of monoterpenoids (C10), sesquiterpenoids (C15), and diterpenoids (C20), respectively. Condensation of these building blocks gives rise to the precursors of sterols (C30) and carotenoids (C40). The MEP/DOXP pathway is absent in higher animals and fungi, but in green plants the MEP/DOXP and mevalonate pathways co-exist in separate cellular compartments. The MEP/DOXP pathway, operating in the plastids, is responsible for the formation of essential oil monoterpenes and linalyl acetate, some sesquiterpenes, diterpenes, and carotenoids and phytol. The mevalonate pathway, operating in the cytosol, gives rise to triterpenes, sterols, and most sesquiterpenes.

## Reactions
- trans-Anhydromevalonate 5-phosphate => Isopentenyl phosphate. trans-Anhydromevalonate 5-phosphate <=> Isopentenyl phosphate + CO2 (R12895, EC 4.1.1.126). Catalysed by flavin prenyltransferase: RPR_00695.
- Isopentenyl diphosphate <=> Dimethylallyl diphosphate (R01123, EC 5.3.3.2). Catalysed by isopentenyl-diphosphate Delta-isomerase: RPR_02950.
- trans,trans-Farnesyl diphosphate => di-trans,poly-cis-Undecaprenyl diphosphate. trans,trans-Farnesyl diphosphate + 8 Isopentenyl diphosphate <=> di-trans,poly-cis-Undecaprenyl diphosphate + 8 Diphosphate (R06447, EC 2.5.1.31). Catalysed by undecaprenyl diphosphate synthase: RPR_05565.
- trans,trans-Farnesyl diphosphate => all-trans-Octaprenyl diphosphate. trans,trans-Farnesyl diphosphate + 5 Isopentenyl diphosphate <=> all-trans-Octaprenyl diphosphate + 5 Diphosphate (R09248, EC 2.5.1.90). Catalysed by octaprenyl-diphosphate synthase: RPR_04650.

## Compounds on the reference map, across all species
Pyruvate; Acetyl-CoA; D-Glyceraldehyde 3-phosphate; Isopentenyl diphosphate; Dimethylallyl diphosphate; Acetoacetyl-CoA; Geranyl diphosphate; Geranylgeranyl diphosphate; (S)-3-Hydroxy-3-methylglutaryl-CoA; (R)-Mevalonate; trans,trans-Farnesyl diphosphate; (R)-5-Phosphomevalonate; (2E,6E)-Farnesol; (R)-5-Diphosphomevalonate; all-trans-Hexaprenyl diphosphate; cis-1,4-Polyisoprene; 2-trans,6-trans-Farnesal; all-trans-Nonaprenyl diphosphate; all-trans-Octaprenyl diphosphate; all-trans-Heptaprenyl diphosphate; Protein C-terminal S-farnesyl-L-cysteine; di-trans,poly-cis-Undecaprenyl diphosphate; Protein C-terminal S-farnesyl-L-cysteine methyl ester; Phytyl diphosphate; ditrans,polycis-Polyprenyl diphosphate; Polyprenol; 2-C-Methyl-D-erythritol 4-phosphate; 4-(Cytidine 5'-diphospho)-2-C-methyl-D-erythritol; 2-Phospho-4-(cytidine 5'-diphospho)-2-C-methyl-D-erythritol; 1-Deoxy-D-xylulose 5-phosphate; 2-C-Methyl-D-erythritol 2,4-cyclodiphosphate; 1-Hydroxy-2-methyl-2-butenyl 4-diphosphate; Isoprene; 2-cis,6-trans-Farnesyl diphosphate; all-trans-Decaprenyl diphosphate; trans,octacis-Decaprenyl diphosphate; Farnesylcysteine; 2-cis,6-cis-Farnesyl diphosphate; tritrans,heptacis-Undecaprenyl diphosphate; trans,polycis-Polyprenyl diphosphate; S-Farnesyl protein; trans,trans-Farnesyl phosphate; Isopentenyl phosphate; (R)-Mevalonate 3-phosphate; (R)-Mevalonate 3,5-bisphosphate; trans-Anhydromevalonate 5-phosphate

## Related pathways
- Glycolysis / Gluconeogenesis; Ubiquinone and other terpenoid-quinone biosynthesis; Cysteine and methionine metabolism
